RNA processing > pre-mRNA splicing
Brassica oleracea, MapMan bin assignment (PLAZA 5.0)

Identifier: 16.2
Parent bin: RNA processing
Child terms with annotated genes: RNA processing > pre-mRNA splicing > U2-type-intron-specific major spliceosome (93); RNA processing > pre-mRNA splicing > U1/U2/U4/U5-associated Sm accessory ribonucleoprotein complex (19); RNA processing > pre-mRNA splicing > U6-associated LSm accessory ribonucleoprotein complex (23); RNA processing > pre-mRNA splicing > U12-type-intron-specific minor spliceosome (11); RNA processing > pre-mRNA splicing > spliceosome-associated non-snRNP MOS4-associated complex (MAC) (37); RNA processing > pre-mRNA splicing > spliceosome-associated non-snRNP factor activities (48); RNA processing > pre-mRNA splicing > spliceosome assembly and disassembly (23); RNA processing > pre-mRNA splicing > intron-lariat-RNA degrading (2)

RNA processing > pre-mRNA splicing > U2-type-intron-specific major spliceosome (93):
- BolC9t53617H
- BolC1t01612H
- BolC7t43840H
- BolC4t24137H
- BolC9t59301H
- BolC9t53831H
- BolC3t12947H
- BolC3t20950H
- BolC2t10366H
- BolC9t57778H
- BolC4t21670H
- BolC9t58471H
- BolC5t34806H
- BolC5t29534H
- BolC9t53882H
- BolC9t53210H
- BolC5t29296H
- BolC3t14296H
- BolC8t52462H
- BolC3t19719H
- BolC3t20597H
- BolC4t22470H
- BolC1t00232H
- BolC3t21542H
- BolC5t30004H
- BolC3t13618H
- BolC2t10079H
- BolC1t01511H
- BolC3t16013H
- BolC3t14298H
- BolC6t35241H
- BolC8t47034H
- BolC8t46891H
- BolC3t19694H
- BolC7t43515H
- BolC5t33205H
- BolC3t19934H
- BolC9t55050H
- BolC4t22103H
- BolC4t23259H
- BolC9t55438H
- BolC9t59611H
- BolC2t06305H
- BolC1t03648H
- BolC3t12953H
- BolC5t29013H
- BolC8t49302H
- BolC4t24141H
- BolC1t05325H
- BolC7t41906H
- BolC9t56949H
- BolC4t27403H
- BolC9t54303H
- BolC9t55013H
- BolC5t33242H
- BolC3t15917H
- BolC7t42270H
- BolC3t13140H
- BolC5t30077H
- BolC3t15990H
- BolC2t06227H
- BolC3t14345H
- BolC7t43037H
- BolC9t54305H
- BolC2t07135H
- BolC3t13465H
- BolC4t27552H
- BolC1t01609H
- BolC8t48946H
- BolC7t45683H
- BolC3t18459H
- BolC2t06818H
- BolC3t20248H
- BolC5t31678H
- BolC9t58328H
- BolC7t40824H
- BolC8t52659H
- BolC9t59624H
- BolC9t53184H
- BolC1t01360H
- BolC4t28406H
- BolC1t03714H
- BolC2t10013H
- BolC9t58809H
- BolC9t54053H
- BolC1t03651H
- BolC3t12849H
- BolC2t11164H
- BolC4t25716H
- BolC5t31397H
- BolC4t21916H
- BolC4t23563H
- BolC2t07555H

RNA processing > pre-mRNA splicing > U1/U2/U4/U5-associated Sm accessory ribonucleoprotein complex (19):
- BolC1t01401H
- BolC1t05312H
- BolC1t05542H
- BolC3t16040H
- BolC3t16042H
- BolC3t16565H
- BolC3t18199H
- BolC3t20578H
- BolC3t21191H
- BolC4t24574H
- BolC5t30615H
- BolC5t34315H
- BolC5t34625H
- BolC6t39413H
- BolC6t40069H
- BolC7t40790H
- BolC7t42834H
- BolC8t51339H
- BolC9t54322H

RNA processing > pre-mRNA splicing > U6-associated LSm accessory ribonucleoprotein complex (23):
BolC3t16937H, BolC6t39008H, BolC6t38306H, BolC1t05001H, BolC7t45182H, BolC5t34032H, BolC9t53516H, BolC2t11268H, BolC2t08297H, BolC5t28963H, BolC4t24853H, BolC7t43954H, BolC6t40126H, BolC2t11755H, BolC8t46853H, BolC5t30689H, BolC6t37806H, BolC2t09428H, BolC1t05691H, BolC1t04912H, BolC7t44637H, BolC8t51834H, BolC9t53426H

RNA processing > pre-mRNA splicing > U12-type-intron-specific minor spliceosome (11):
BolC3t15244H, BolC3t16339H, BolC3t16584H, BolC4t23879H, BolC4t28541H, BolC5t29482H, BolC5t31068H, BolC5t34434H, BolC8t48998H, BolC9t53549H, BolC9t57175H

RNA processing > pre-mRNA splicing > spliceosome-associated non-snRNP MOS4-associated complex (MAC) (37):
BolC1t00771H BolC1t01331H BolC1t01454H BolC1t02861H BolC1t02874H BolC1t04568H BolC1t04740H BolC2t09453H BolC2t11836H BolC2t12393H BolC3t20631H BolC3t21136H BolC4t22475H BolC4t23145H BolC4t26497H BolC4t27389H BolC4t27760H BolC4t28191H BolC5t29049H BolC5t29535H BolC5t29633H BolC5t32530H BolC5t32694H BolC5t33212H BolC5t33400H
BolC5t33504H BolC6t37200H BolC6t40155H BolC7t41099H BolC7t45277H BolC7t45608H BolC7t45623H BolC7t46300H BolC8t47098H BolC8t48947H BolC9t55093H BolC9t59952H

RNA processing > pre-mRNA splicing > spliceosome-associated non-snRNP factor activities (48):
- BolC1t02030H
- BolC1t03017H
- BolC1t04020H
- BolC1t05097H
- BolC1t05927H
- BolC1t05931H
- BolC2t06467H
- BolC2t09914H
- BolC3t12672H
- BolC3t14196H
- BolC3t14262H
- BolC3t14815H
- BolC3t17856H
- BolC3t18813H
- BolC3t19262H
- BolC3t21575H
- BolC4t21786H
- BolC4t22950H
- BolC4t25255H
- BolC4t26971H
- BolC5t28999H
- BolC5t29468H
- BolC5t30713H
- BolC5t31004H
- BolC5t34261H
- BolC5t34499H
- BolC5t34511H
- BolC5t35120H
- BolC6t36101H
- BolC6t36788H
- BolC6t37329H
- BolC6t39822H
- BolC6t40132H
- BolC7t42762H
- BolC7t44018H
- BolC7t45921H
- BolC7t46325H
- BolC8t46880H
- BolC8t48621H
- BolC8t49715H
- BolC8t50064H
- BolC8t50486H
- BolC8t51252H
- BolC8t51386H
- BolC8t51488H
- BolC9t53129H
- BolC9t56057H
- BolC9t57166H

RNA processing > pre-mRNA splicing > spliceosome assembly and disassembly (23):
BolC2t06530H BolC2t12187H BolC4t22005H BolC2t09659H BolC3t15439H BolC1t05557H BolC9t59585H BolC1t02541H BolC5t31194H BolC3t12974H BolC3t14585H BolC3t20725H BolC8t51957H BolC5t30657H BolC5t30253H BolC2t07803H BolC3t19549H BolC8t51296H BolC3t15183H BolC5t32583H BolC7t42794H BolC4t28477H BolC4t27797H

RNA processing > pre-mRNA splicing > intron-lariat-RNA degrading (2):
- BolC3t21075H
- BolC7t46334H
